Organism: Vibrio ziniensis. Proteins placed by automatic annotation (unreviewed entries).

Sub-pathway: 1-deoxy-D-xylulose 5-phosphate from D-glyceraldehyde 3-phosphate and pyruvate
Step 1 of 1: 1-deoxy-D-xylulose-5-phosphate synthase (EC 2.2.1.7). Genes: dxs (G5S32_03705, A0A6G7CGD3)
  D-glyceraldehyde 3-phosphate + pyruvate + H(+) = 1-deoxy-D-xylulose 5-phosphate + CO2 [RHEA:12605]

Pathway: 1-deoxy-D-xylulose 5-phosphate biosynthesis (metabolic intermediate biosynthesis) in Vibrio ziniensis.
